A KEGG organism pathway
Organism: Ignavigranum ruoffiae (Prokaryotes > Bacteria > Bacilli > Ignavigranum)
Derived from the reference map by orthology, which does not show that the pathway is active here.
Only part of this genome's gene assignments is listed here.

## Reactions
- 3-Phospho-D-glyceroyl phosphate => D-Glyceraldehyde 3-phosphate. D-Glyceraldehyde 3-phosphate + Orthophosphate + NAD+ <=> 3-Phospho-D-glyceroyl phosphate + NADH + H+ (R01061, EC 1.2.1.12). Catalysed by glyceraldehyde 3-phosphate dehydrogenase (phosphorylating): gap (M0R79_00145), gap (M0R79_00155).
- D-Fructose 6-phosphate + D-Glyceraldehyde 3-phosphate <=> D-Erythrose 4-phosphate + D-Xylulose 5-phosphate (R01067, EC 2.2.1.1). Catalysed by transketolase: tkt (M0R79_01115).
- D-Erythrose 4-phosphate + D-Fructose 6-phosphate => Sedoheptulose 7-phosphate + D-Glyceraldehyde 3-phosphate. Sedoheptulose 7-phosphate + D-Glyceraldehyde 3-phosphate <=> D-Erythrose 4-phosphate + D-Fructose 6-phosphate (R08575, EC 2.2.1.2). Catalysed by transaldolase: fsa (M0R79_01120).
- Sedoheptulose 7-phosphate + D-Glyceraldehyde 3-phosphate <=> D-Ribose 5-phosphate + D-Xylulose 5-phosphate (R01641, EC 2.2.1.1). Catalysed by transketolase: tkt.
- D-Ribose 5-phosphate <=> D-Ribulose 5-phosphate (R01056, EC 5.3.1.6). Catalysed by ribose 5-phosphate isomerase A: rpiA (M0R79_01615).
- D-Xylulose 5-phosphate => D-Ribulose 5-phosphate. D-Ribulose 5-phosphate <=> D-Xylulose 5-phosphate (R01529, EC 5.1.3.1). Catalysed by ribulose-phosphate 3-epimerase: rpe (M0R79_07135).
- Pyruvate => Phosphoenolpyruvate. ATP + Pyruvate + Orthophosphate <=> AMP + Phosphoenolpyruvate + Diphosphate (R00206, EC 2.7.9.1). Catalysed by pyruvate, orthophosphate dikinase: ppdK (M0R79_06235).

Name of this pathway: Carbon fixation in photosynthetic organisms - Ignavigranum ruoffiae
KEGG pathway iru00710
Class: Metabolism > Energy metabolism
